A KEGG organism pathway
Organism: Larus michahellis (yellow-legged gull) (Eukaryotes > Animals > Birds > other Neoaves)
Projected from a reference pathway through KEGG orthologs, so not all of it need apply to this organism.
Only part of this genome's gene assignments is listed here.

Reaction sequence 1
Step 1: Pantothenate => D-4'-Phosphopantothenate. ATP + Pantothenate <=> ADP + D-4'-Phosphopantothenate (R03018, EC 2.7.1.33). Catalysed by type II pantothenate kinase: PANK2 (141743332), PANK1 (141744577), PANK3 (141749777).
Step 2: D-4'-Phosphopantothenate => (R)-4'-Phosphopantothenoyl-L-cysteine. ATP + D-4'-Phosphopantothenate + L-Cysteine <=> AMP + Diphosphate + (R)-4'-Phosphopantothenoyl-L-cysteine (R04230, EC 6.3.2.51). Catalysed by phosphopantothenate---cysteine ligase (ATP): PPCS (141732150).
Step 3: (R)-4'-Phosphopantothenoyl-L-cysteine => Pantetheine 4'-phosphate. (R)-4'-Phosphopantothenoyl-L-cysteine <=> Pantetheine 4'-phosphate + CO2 (R03269, EC 4.1.1.36). Catalysed by phosphopantothenoylcysteine decarboxylase: PPCDC (141748247).
Step 4: Pantetheine 4'-phosphate <=> Dephospho-CoA. ATP + Pantetheine 4'-phosphate <=> Diphosphate + Dephospho-CoA (R03035, EC 2.7.7.3). Catalysed by phosphopantetheine adenylyltransferase / dephospho-CoA kinase: COASY (141732805).
Step 5: Dephospho-CoA => CoA. ATP + Dephospho-CoA <=> ADP + CoA (R00130, EC 2.7.1.24). Catalysed by phosphopantetheine adenylyltransferase / dephospho-CoA kinase: COASY.

Reaction sequence 2
Step 1: Uracil <=> 5,6-Dihydrouracil. 5,6-Dihydrouracil + NADP+ <=> Uracil + NADPH + H+ (R00978, EC 1.3.1.2). Catalysed by dihydropyrimidine dehydrogenase (NADP+): DPYD (141747220).
Step 2: 5,6-Dihydrouracil => 3-Ureidopropionate. 5,6-Dihydrouracil + H2O <=> 3-Ureidopropionate (R02269, EC 3.5.2.2). Catalysed by dihydropyrimidinase: DPYS (141738450).
Step 3: 3-Ureidopropionate => beta-Alanine. 3-Ureidopropionate + H2O <=> beta-Alanine + CO2 + Ammonia (R00905, EC 3.5.1.6). Catalysed by beta-ureidopropionase: UPB1 (141750905).
Step 4: New starting compound: Thymine => (R)-5,6-Dihydrothymine. (R)-5,6-Dihydrothymine + NADP+ <=> Thymine + NADPH + H+ (R01415, EC 1.3.1.2). Catalysed by dihydropyrimidine dehydrogenase (NADP+): DPYD.
Step 5: (R)-5,6-Dihydrothymine => (R)-3-Ureidoisobutyrate. (R)-5,6-Dihydrothymine + H2O <=> (R)-3-Ureidoisobutyrate (R03055, EC 3.5.2.2). Catalysed by dihydropyrimidinase: DPYS.
Step 6: (R)-3-Ureidoisobutyrate => (R)-3-Amino-2-methylpropanoate. (R)-3-Ureidoisobutyrate + H2O <=> (R)-3-Amino-2-methylpropanoate + CO2 + Ammonia (R04666, EC 3.5.1.6). Catalysed by beta-ureidopropionase: UPB1.

Further reactions
* L-Valine <=> 3-Methyl-2-oxobutanoic acid. L-Valine + 2-Oxoglutarate <=> 3-Methyl-2-oxobutanoic acid + L-Glutamate (R01214, EC 2.6.1.42). Catalysed by branched-chain amino acid aminotransferase: BCAT1 (141742815).
* Pantetheine 4'-phosphate <=> Dephospho-CoA. Dephospho-CoA + H2O <=> Pantetheine 4'-phosphate + AMP (R03036, EC 3.6.1.9). Catalysed by ectonucleotide pyrophosphatase/phosphodiesterase family member 1/3: ENPP1 (141740994), ENPP3 (141740995).
* CoA + Apo-[acyl-carrier protein] => Acyl-carrier protein + Adenosine 3',5'-bisphosphate. CoA + Apo-[acyl-carrier protein] <=> Adenosine 3',5'-bisphosphate + Acyl-carrier protein (R01625, EC 2.7.8.-). Catalysed by 4'-phosphopantetheinyl transferase: AASDHPPT (141736443).
* Pantetheine => Pantetheine 4'-phosphate. ATP + Pantetheine <=> ADP + Pantetheine 4'-phosphate (R02971, EC 2.7.1.33). Catalysed by type II pantothenate kinase: PANK2, PANK1, PANK3.
* N-((R)-Pantothenoyl)-L-cysteine => (R)-4'-Phosphopantothenoyl-L-cysteine. ATP + N-((R)-Pantothenoyl)-L-cysteine <=> ADP + (R)-4'-Phosphopantothenoyl-L-cysteine (R04391, EC 2.7.1.33). Catalysed by type II pantothenate kinase: PANK2, PANK1, PANK3.

Name of this pathway: Pantothenate and CoA biosynthesis - Larus michahellis (yellow-legged gull)
KEGG pathway lmic00770
Class: Metabolism > Metabolism of cofactors and vitamins

Modules complete in this genome
* Pyrimidine degradation, uracil => beta-alanine, thymine => 3-aminoisobutanoate (M00046)
* Coenzyme A biosynthesis, pantothenate => CoA (M00120)
